Starch and sucrose metabolism in Eubacterium callanderi
Subsystem of KBase model GCF_000152245.2, a genome-scale metabolic model of Eubacterium callanderi. It holds 9 reactions and 6 genes.
The model file names no subsystems; reactions are grouped by the subsystem or pathway that their identifiers have in BiGG, VMH, KEGG or MetaCyc, so a group may be only a fragment of its pathway.

reaction | equation | compartment | EC | gene rule | PMID
ATP:alpha-D-glucose-1-phosphate adenylyltransferase | ATP + Glucose-1-phosphate ⇌ PPi + ADPglucose | cytosol | 2.7.7.27 | ELI_RS17340 and glgD [ELI_RS17345] | -
cellobiose glucohydrolase | H2O + CELB → 2 beta-D-Glucose | cytosol | 3.2.1.21 | ELI_RS04535 | -
Amylomaltase (maltotriose) | Maltose + Amylotriose ⇌ D-Glucose + Maltotetraose | cytosol | 2.4.1.25, 2.4.1.8, 3.2.1.20 | malQ [ELI_RS16265] | -
Amylomaltase (maltotetraose) | Maltose + Maltotetraose ⇌ D-Glucose + Maltopentaose | cytosol | 2.4.1.25, 2.4.1.8, 3.2.1.20 | malQ [ELI_RS16265] | -
Amylomaltase (maltopentaose) | Maltose + Maltopentaose ⇌ D-Glucose + Maltohexaose | cytosol | 2.4.1.25, 2.4.1.8, 3.2.1.20 | malQ [ELI_RS16265] | -
alpha,alpha-Trehalose-6-phosphate phosphoglucohydrolase | D-Glucose + D-glucose-6-phosphate → H2O + Trehalose 6-phosphate | cytosol | 3.2.1.122, 3.2.1.93 | - | -
CTP:alpha-D-glucose-1-phosphate cytidylyltransferase | CTP + Glucose-1-phosphate ⇌ PPi + CDP-glucose | cytosol | 2.7.7.33 | rfbF [ELI_RS10480] | -
Maltose-6'-phosphate 6-phosphoglucohydrolase | H2O + maltose-6-phosphate → D-Glucose + D-glucose-6-phosphate | cytosol | 3.2.1.122 | ELI_RS05180 | -
cellobiose glucohydrolase | H2O + CELB → 2 D-Glucose | cytosol | 3.2.1.21, 3.2.1.74 | ELI_RS04535 | -

Genes: malQ, ELI_RS17340, glgD, ELI_RS04535, rfbF, ELI_RS05180